Isopentenyl diphosphate biosynthesis via DXP pathway in Paenibacillus lentus

Class: Isoprenoid biosynthesis. Proteins placed by automatic annotation (unreviewed entries).

Sub-pathway: isopentenyl diphosphate from 1-deoxy-D-xylulose 5-phosphate
Step 1 of 6: 1-deoxy-D-xylulose-5-phosphate reductoisomerase (EC 1.1.1.267). Genes: dxr (EIM92_17655, A0A3S8RXV7)
  2-C-methyl-D-erythritol 4-phosphate + NADP(+) = 1-deoxy-D-xylulose 5-phosphate + NADPH + H(+) [RHEA:13717]
Step 2 of 6: 2-C-methyl-D-erythritol 4-phosphate cytidylyltransferase (EC 2.7.7.60). Genes: ispD (EIM92_07125, A0A3Q8S7B1)
  2-C-methyl-D-erythritol 4-phosphate + CTP + H(+) = 4-CDP-2-C-methyl-D-erythritol + diphosphate [RHEA:13429]
Step 3 of 6: 4-(cytidine 5'-diphospho)-2-C-methyl-D-erythritol kinase (EC 2.7.1.148). Genes: ispE (EIM92_04495, A0A3S8RRG6)
  4-CDP-2-C-methyl-D-erythritol + ATP = 4-CDP-2-C-methyl-D-erythritol 2-phosphate + ADP + H(+) [RHEA:18437]
Step 4 of 6: 2-C-methyl-D-erythritol 2,4-cyclodiphosphate synthase (EC 4.6.1.12). Genes: ispF (EIM92_07130, A0A3Q8SAF6)
  4-CDP-2-C-methyl-D-erythritol 2-phosphate = 2-C-methyl-D-erythritol 2,4-cyclic diphosphate + CMP [RHEA:23864]
Step 5 of 6: (E)-4-hydroxy-3-methylbut-2-enyl-diphosphate synthase (flavodoxin) (EC 1.17.7.3). Genes: ispG (EIM92_10075, A0A3Q8S4P7)
  (2E)-4-hydroxy-3-methylbut-2-enyl diphosphate + oxidized [flavodoxin] + H2O + 2 H(+) = 2-C-methyl-D-erythritol 2,4-cyclic diphosphate + reduced [flavodoxin] [RHEA:43604]
Step 6 of 6: 4-hydroxy-3-methylbut-2-enyl diphosphate reductase (EC 1.17.7.4). Genes: ispH (EIM92_20070, A0A3Q8SDG8)
  dimethylallyl diphosphate + 2 oxidized [2Fe-2S]-[ferredoxin] + H2O = (2E)-4-hydroxy-3-methylbut-2-enyl diphosphate + 2 reduced [2Fe-2S]-[ferredoxin] + 2 H(+) [RHEA:24825]
  isopentenyl diphosphate + 2 oxidized [2Fe-2S]-[ferredoxin] + H2O = (2E)-4-hydroxy-3-methylbut-2-enyl diphosphate + 2 reduced [2Fe-2S]-[ferredoxin] + 2 H(+) [RHEA:24488]
